A KEGG organism pathway
Organism: Arthrobacter caoxuetaonis (Prokaryotes > Bacteria > Actinomycetota > Arthrobacter)
Derived from the reference map by orthology, which does not show that the pathway is active here.

[Reactions]
* 3,4-Dihydroxybenzoate => 3-Carboxy-cis,cis-muconate. 3,4-Dihydroxybenzoate + Oxygen <=> 3-Carboxy-cis,cis-muconate (R01631, EC 1.13.11.3). Catalysed by protocatechuate 3,4-dioxygenase, alpha subunit: pcaG (NF551_12860); protocatechuate 3,4-dioxygenase, beta subunit: pcaH (NF551_12865).
* 3,4-Dihydroxybenzoate => 4-Carboxy-2-hydroxymuconate semialdehyde. 3,4-Dihydroxybenzoate + Oxygen <=> 4-Carboxy-2-hydroxymuconate semialdehyde (R01632, EC 1.13.11.8). Catalysed by protocatechuate 4,5-dioxygenase, alpha chain: NF551_03855; protocatechuate 4,5-dioxygenase, beta chain: NF551_03860.

The pathway described above: Polycyclic aromatic hydrocarbon degradation - Arthrobacter caoxuetaonis
KEGG pathway acao00624
Class: Metabolism > Xenobiotics biodegradation and metabolism
